L-valine biosynthesis in Pseudoxanthobacter soli DSM 19599

Class: Amino-acid biosynthesis. Proteins placed by automatic annotation (unreviewed entries).

Sub-pathway: L-valine from pyruvate
Step 1 of 4: acetolactate synthase (EC 2.2.1.6). Genes: SAMN02745172_02960 (A0A1M7ZN19), SAMN02745172_02959 (A0A1M7ZN25)
  2 pyruvate + H(+) = (2S)-2-acetolactate + CO2 [RHEA:25249]
Step 2 of 4: ketol-acid reductoisomerase (NADP(+)) (EC 1.1.1.86); ketol-acid reductoisomerase [NAD(P)(+)] (EC 1.1.1.383). Genes: ilvC (SAMN02745172_02961, A0A1M7ZN37)
  (2R)-2,3-dihydroxy-3-methylbutanoate + NADP(+) = (2S)-2-acetolactate + NADPH + H(+) [RHEA:22068]
  (2R,3R)-2,3-dihydroxy-3-methylpentanoate + NADP(+) = (S)-2-ethyl-2-hydroxy-3-oxobutanoate + NADPH + H(+) [RHEA:13493]
Step 3 of 4: dihydroxy-acid dehydratase (EC 4.2.1.9). Genes: ilvD (SAMN02745172_02373, A0A1M7ZLH2)
  (2R)-2,3-dihydroxy-3-methylbutanoate = 3-methyl-2-oxobutanoate + H2O [RHEA:24809]
  (2R,3R)-2,3-dihydroxy-3-methylpentanoate = (S)-3-methyl-2-oxopentanoate + H2O [RHEA:27694]
Step 4 of 4: branched-chain-amino-acid transaminase (EC 2.6.1.42). Genes: ilvE (SAMN02745172_02700, A0A1M7ZML2)
  L-isoleucine + 2-oxoglutarate = (S)-3-methyl-2-oxopentanoate + L-glutamate [RHEA:24801]
  L-valine + 2-oxoglutarate = 3-methyl-2-oxobutanoate + L-glutamate [RHEA:24813]
  L-leucine + 2-oxoglutarate = 4-methyl-2-oxopentanoate + L-glutamate [RHEA:18321]
Step 4 of 4: branched-chain-amino-acid transaminase (EC 2.6.1.42). Genes: SAMN02745172_04016 (A0A1M7ZR97)
  L-valine + 2-oxoglutarate = 3-methyl-2-oxobutanoate + L-glutamate [RHEA:24813]
  L-isoleucine + 2-oxoglutarate = (S)-3-methyl-2-oxopentanoate + L-glutamate [RHEA:24801]
  L-leucine + 2-oxoglutarate = 4-methyl-2-oxopentanoate + L-glutamate [RHEA:18321]
